Cellulose degradation in Tolypocladium paradoxum

Class: Glycan metabolism. Proteins placed by automatic annotation (unreviewed entries).

Other members. Genes: TPAR_08808 (A0A2S4KLJ3), TPAR_07173 (A0A2S4KR05), TPAR_05907 (A0A2S4KUN4), TPAR_04156 (A0A2S4KZM5), TPAR_02048 (A0A2S4L5N4), TPAR_01706 (A0A2S4L6M3), TPAR_00115 (A0A2S4LB93)
